# Vesicle trafficking > anterograde trafficking > protein cargo receptor activities > P24 GPI-anchor protein cargo receptor complex > component p24-delta

Organism: Chenopodium quinoa
Source: MapMan bin assignment (MapMan store resource 546)

Genes assigned to this bin (7):
aur62042256-ra, aur62032830-ra, aur62023646-ra, aur62014270-ra, aur62024486-ra, aur62026071-ra, aur62005836-ra

Identifier: 22.1.2.1.2
Parent bin: Vesicle trafficking > anterograde trafficking > protein cargo receptor activities > P24 GPI-anchor protein cargo receptor complex
